Phenylalanine metabolism - Kiritimatiella glycovorans
KEGG pathway vbl00360
Organism: Kiritimatiella glycovorans (Prokaryotes > Bacteria > Kiritimatiellota > Kiritimatiella)
The steps and any description are KEGG's general ones. This genome's genes are matched to them by orthology.
Class: Metabolism > Amino acid metabolism

## Reactions
- 4-Hydroxy-2-oxopentanoate => Acetaldehyde. Acetaldehyde + Pyruvate <=> 4-Hydroxy-2-oxopentanoate (R00750, EC 4.1.3.39). Catalysed by 4-hydroxy 2-oxovalerate aldolase: L21SP4_00717.
- Phenylacetic acid => Phenylacetyl-CoA. ATP + Phenylacetic acid + CoA <=> AMP + Diphosphate + Phenylacetyl-CoA (R02539, EC 6.2.1.30). Catalysed by phenylacetate-CoA ligase: L21SP4_00539.
- Phenylpyruvate <=> L-Phenylalanine. L-Phenylalanine + 2-Oxoglutarate <=> Phenylpyruvate + L-Glutamate (R00694, EC 2.6.1.1, 2.6.1.9). Catalysed by aspartate aminotransferase: aspC (L21SP4_02149); histidinol-phosphate aminotransferase: hisC (L21SP4_00043), hisC2 (L21SP4_01016).
